A KEGG organism pathway
Organism: Falco peregrinus (peregrine falcon) (Eukaryotes > Animals > Birds > Falconiformes)
Projected from a reference pathway through KEGG orthologs, so not all of it need apply to this organism.

[Reactions]
3-Methyl-2-oxobutanoic acid => L-Valine. L-Valine + 2-Oxoglutarate <=> 3-Methyl-2-oxobutanoic acid + L-Glutamate (R01214, EC 2.6.1.42). Catalysed by branched-chain amino acid aminotransferase: BCAT1 (101923132).
(S)-3-Methyl-2-oxopentanoic acid => L-Isoleucine. L-Isoleucine + 2-Oxoglutarate <=> (S)-3-Methyl-2-oxopentanoic acid + L-Glutamate (R02199, EC 2.6.1.42). Catalysed by branched-chain amino acid aminotransferase: BCAT1.
L-Threonine => 2-Oxobutanoate. L-Threonine <=> 2-Oxobutanoate + Ammonia (R00996, EC 4.3.1.19). Catalysed by threonine dehydratase: 101921879; L-serine/L-threonine ammonia-lyase: SDSL (101917728).
L-Leucine <=> 4-Methyl-2-oxopentanoate. L-Leucine + 2-Oxoglutarate <=> 4-Methyl-2-oxopentanoate + L-Glutamate (R01090, EC 2.6.1.42). Catalysed by branched-chain amino acid aminotransferase: BCAT1.

The pathway described above: Valine, leucine and isoleucine biosynthesis - Falco peregrinus (peregrine falcon)
KEGG pathway fpg00290
Class: Metabolism > Amino acid metabolism
